AGORA2 Micrococcus luteus RIT304: Pyruvate metabolism
Organism: Micrococcus luteus RIT304
7 reactions and 9 genes.
Reactions are grouped by the subsystem they have in other AGORA2 strains.

reaction | equation | compartment | EC | gene rule | PMID
aldehyde dehydrogenase (aminoacetaldehyde, nad[c]) | Aminoacetaldehyde + H2O + NAD+ <-> Glycine + 2 H+ + NADH | cytoplasm | 1.2.1.3 | Micrococcus_luteus_RIT304__.RAST.CDS.387 or Micrococcus_luteus_RIT304__.RAST.CDS.1518 or Micrococcus_luteus_RIT304__.RAST.CDS.109 or Micrococcus_luteus_RIT304__.RAST.CDS.2245 | -
Acetyl-CoA:carbon-dioxide ligase (ADP-forming) | Acetyl-CoA + Carboxybiotin-carboxyl-carrier protein -> Holocarboxylase (biotin covalent bound to Lys residue of apoC) + Malonyl-CoA | cytoplasm | 6.4.1.2 | Micrococcus_luteus_RIT304__.RAST.CDS.1981 and Micrococcus_luteus_RIT304__.RAST.CDS.1981 | -
alcohol dehydrogenase (glycerol) | D-Glyceraldehyde + H+ + NADH <-> Glycerol + NAD+ | cytoplasm | 1.1.1.1 | Micrococcus_luteus_RIT304__.RAST.CDS.1552 or Micrococcus_luteus_RIT304__.RAST.CDS.1519 | -
L-Lactate dehydrogenase, irreversible | 2 Ferricytochrome c + L-lactate -> 2 Ferrocytochrome C + 2 H+ + Pyruvate | cytoplasm | - | Micrococcus_luteus_RIT304__.RAST.CDS.2408 | -
pyruvate oxidase | H2O + Pyruvate + Ubiquinone-8 -> Acetate + CO2 + Ubiquinol-8 | cytoplasm | 1.2.2.2 | Micrococcus_luteus_RIT304__.RAST.CDS.2225 | -
L-Lactate dehydrogenase (ubiquinone) | L-lactate + Ubiquinone-8 -> Pyruvate + Ubiquinol-8 | cytoplasm | 1.1.2.3 | Micrococcus_luteus_RIT304__.RAST.CDS.2408 | -
L-Lactate dehydrogenase (menaquinone) | L-lactate + Menaquinone 8 -> Menaquinol 8 + Pyruvate | cytoplasm | 1.1.2.3 | Micrococcus_luteus_RIT304__.RAST.CDS.2408 | -